MapMan bin: Nutrient uptake > phosphorus assimilation > phosphate signalling
Species: Tripterygium wilfordii
Database: MapMan bin assignment (PLAZA 5.0)
Identifier: 25.3.1
Parent bin: Nutrient uptake > phosphorus assimilation
Child terms with annotated genes: Nutrient uptake > phosphorus assimilation > phosphate signalling > transcription factor (PHR1) (4); Nutrient uptake > phosphorus assimilation > phosphate signalling > regulatory protein (SPX) (7)

Nutrient uptake > phosphorus assimilation > phosphate signalling > transcription factor (PHR1) (4):
- TWI53G1571
- TWI09G0493
- TWI12G1470
- TWI18G0306

Nutrient uptake > phosphorus assimilation > phosphate signalling > regulatory protein (SPX) (7):
TWI18G1446, TWI23G0853, TWI32G0834, TWI34G0176, TWI34G0458, TWI34G1524, TWI63G0891
